aerobic respiration III (alternative oxidase pathway)

Organism: Nelumbo nucifera
Source: SacredlotusCyc enzyme list, placed on PMN pathways by enzyme name (computationally predicted pathway/genome database)

Identifier: PWY-4302
Synonyms: aerobic respiration -- electron donor III; alternative oxidase pathway
Pathway class: Aerobic Respiration; Electron Transfer Chains
Evidence in the reference record: computational

Summary (from the reference record of this pathway):
The alternative terminal oxidase pathway is found in the mitochondrial respiratory chain of plants (also known as the electron transport chain, or ETC), as well as some fungi and protists [PMID 9349280, 9426242, 12228600, 10981696, 11405094], but is absent from animal mitochondria. Unlike the cytochrome respiratory pathway (see aerobic respiration I (cytochrome c)), the alternative pathway is not coupled to synthesis of ATP and is not inhibited by cyanide. It is however inhibited by substituted hydroxamic acids such as salicylhydroxamic acid (SHAM) and n-propyl-gallate. Alternative oxidase (AOX) activity was first described as oxygen consumption in the presence of cyanide from the study of lily pollen and was later found in high levels in the thermogenic inflorescences of the unusual group of plants belonging to the family Araceae. In this family AOX allows rapid, uncoupled respiration, leading to a characteristic heating of the inflorescence. This process, also known as thermogenesis, uses the heat produced during flowering to volatize a compound that attracts pollinating insects. In other, more typical plant species, AOX activity has been proposed to be involved in response to oxidative stress. There, AOX would be used to minimize the formation of reactive oxygen species by preventing the overreduction of the ETC. The pathway has drawn special interest as a target for anti-parasite therapeutics since it was shown to play a key role in the respiration of the trypanosome, better known as the causative agent of African sleeping sickness [PMID 7581322]. The alternative pathway branches from the cytochrome pathway in the inner mitochondrial membrane at the ubiquinone pool and passes electrons to a single terminal oxidase, the alternative oxidase. This protein reduces molecular oxygen to water in a single four-electron transfer step. The electron transport through the alternative oxidase from ubiquinone to water does not contribute to the transmembrane potential and wastes two of the three coupling sites that are part of the cytochrome pathway. Some energy production is nevertheless achieved through the phosphorylating potential of NADH dehydrogenase (complex I) [PMID 15012279]. Note: The existence of this pathway in poplar has been computationally predicted. A preliminary review by a curator, based on various criteria, indicates that the pathway might be relevant in poplar. Nevertheless, the existence of this pathway in poplar has not been experimentally verified. For more information on the pathway please refer to the corresponding PlantCyc pathway linked to this page.

Reactions in order:
1. 5 H+ [in] + NADH [in] + a ubiquinone <=> 4 H+ [out] + NAD+ [in] + a ubiquinol (EC 7.1.1.2; NADH-DEHYDROG-A-RXN; location: inner membrane (sensu Gram-negative Bacteria))
   enzyme: NADH:ubiquinone oxidoreductase (H+-transporting), encoded by LOC104586201, LOC104609560, LOC104609721, LOC104592623, LOC104599199, LOC104592852, LOC104610889, LOC104610939, LOC104599792, LOC104611338, LOC104611339, LOC104587243, LOC104593279, LOC104593899, LOC104613061, LOC104601489, LOC104601644, LOC104601832, LOC104601922, LOC104591722, LOC104602741, LOC104603362, LOC104603441, LOC104588854, LOC104588881, LOC109114724, LOC104604412, LOC104595689, LOC104589639, NDHK, NDHC, NDHB, NDHD, NDHG, NDHI, NDHA, LOC104606178, LOC104590591, LOC104607307, LOC104607659, LOC104607782, LOC104591674, LOC104591757, LOC104608567, LOC104608844
   enzyme: NADH:ubiquinone oxidoreductase, encoded by LOC104587537, LOC104612585, LOC104601392, LOC104594915, LOC104605644, LOC104605690, LOC104605691, LOC104590118
2. 2 ubiquinol + dioxygen [in] => 2 ubiquinone + 2 H2O [in] (EC 1.10.3.11; RXN-6883)
   enzyme: ubiquinol:oxygen oxidoreductase, encoded by LOC104609466, LOC104612870, LOC104612872, LOC104612873, LOC104606512, LOC104596340, LOC104596341
3. a ubiquinone + succinate [in] => a ubiquinol + fumarate [in] (EC 1.3.5.1; SUCCINATE-DEHYDROGENASE-UBIQUINONE-RXN; location: inner membrane (sensu Gram-negative Bacteria))
   enzyme: succinate:quinone oxidoreductase, encoded by LOC104609675, LOC104595665, LOC104607942

Genes (63): LOC104586201, LOC104609560, LOC104609721, LOC104592623, LOC104599199, LOC104592852, LOC104610889, LOC104610939, LOC104599792, LOC104611338, LOC104611339, LOC104587243, LOC104593279, LOC104587537, LOC104612585, LOC104593899, LOC104601392, LOC104613061, LOC104601489, LOC104601644, LOC104601832, LOC104601922, LOC104591722, LOC104602741, LOC104603362, LOC104603441, LOC104594915, LOC104588854, LOC104588881, LOC109114724, LOC104604412, LOC104605644, LOC104595689, LOC104589639, LOC104605690, LOC104605691, ndhK, ndhC, ndhB, ndhD, ndhG, ndhI, ndhA, LOC104590118, LOC104606178, LOC104590591, LOC104607307, LOC104607659, LOC104607782, LOC104591674, LOC104591757, LOC104608567, LOC104608844, LOC104609466, LOC104612870, LOC104612872, LOC104612873, LOC104606512, LOC104596340, LOC104596341, LOC104609675, LOC104595665, LOC104607942
